One subsystem of EMBL GEMs Spirosoma radiotolerans DG5A, a genome-scale metabolic model of Spirosoma radiotolerans DG5A: 6 reactions and 1 gene.
The model file names no subsystems; reactions are grouped by the subsystem or pathway that their identifiers have in BiGG, VMH, KEGG or MetaCyc, so a group may be only a fragment of its pathway.

- (R)-3-Hydroxydecanoyl-[acyl-carrier protein] + CoA ⇌ Acyl carrier protein + (R)-Hydroxydecanoyl-CoA in the cytosol. 3 Hydroxyacyl ACPCoA Transacylase, no gene assigned.
- (R)-3-Hydroxydodecanoyl-[acyl-carrier protein] + CoA ⇌ Acyl carrier protein + (R)-3-Hydroxydodecanoyl-CoA in the cytosol. 3 Hydroxyacyl ACPCoA Transacylase, no gene assigned.
- (R)-3-Hydroxytetradecanoyl-[acyl-carrier protein] + CoA ⇌ Acyl carrier protein + (R)-3-hydroxytetradecanoyl-coa in the cytosol. 3 Hydroxyacyl ACPCoA Transacylase, no gene assigned.
- 3-Oxotetradecanoyl-CoA + H+ + NADPH ⇌ NADP+ + (R)-3-hydroxytetradecanoyl-coa in the cytosol. 3R  3 Hydroxyacyl CoANADP oxidoreductase (EC 1.1.1.36), encoded by WP_046576805.1.
- 3-Oxododecanoyl-CoA + H+ + NADPH ⇌ NADP+ + (R)-3-Hydroxydodecanoyl-CoA in the cytosol. R  Hydroxyacyl CoANADP oxidoreductase, encoded by WP_046576805.1.
- 3-Oxodecanoyl-CoA + H+ + NADPH ⇌ NADP+ + (R)-Hydroxydecanoyl-CoA in the cytosol. 3R  3 Hydroxyacyl CoANADP oxidoreductase (EC 1.1.1.36), encoded by WP_046576805.1.

Subsystem: PHAs Metabolism